A KEGG organism pathway
Organism: Limnobacter profundi (Prokaryotes > Bacteria > Betaproteobacteria > Limnobacter)
Projected from a reference pathway through KEGG orthologs, so not all of it need apply to this organism.

Reaction sequence 1
1) Sulfate <=> Adenylyl sulfate. ATP + Sulfate <=> Diphosphate + Adenylyl sulfate (R00529, EC 2.7.7.4). Catalysed by sulfate adenylyltransferase subunit 1: HKT17_12175; sulfate adenylyltransferase subunit 2: cysD (HKT17_12170).
2) Adenylyl sulfate => 3'-Phosphoadenylyl sulfate. ATP + Adenylyl sulfate <=> ADP + 3'-Phosphoadenylyl sulfate (R00509, EC 2.7.1.25). Catalysed by adenylylsulfate kinase: cysC (HKT17_13240).
3) 3'-Phosphoadenylyl sulfate => Sulfite. Thioredoxin + 3'-Phosphoadenylyl sulfate <=> Thioredoxin disulfide + Sulfite + Adenosine 3',5'-bisphosphate (R02021, EC 1.8.4.8). Catalysed by phosphoadenosine phosphosulfate reductase: HKT17_12165.
4) Sulfite <=> Hydrogen sulfide. Hydrogen sulfide + 3 NADP+ + 3 H2O <=> Sulfite + 3 NADPH + 3 H+ (R00858, EC 1.8.1.2). Catalysed by sulfite reductase (NADPH) hemoprotein beta-component: HKT17_12155.

Reaction sequence 2 (genes listed for only part of it)
1) S,S-Dimethyl-beta-propiothetin => 3-(Methylthio)propanoate. Reaction R10333. No gene is listed for this step.
2) 3-(Methylthio)propanoate => 3-(Methylthio)propanoyl-CoA. ATP + 3-(Methylthio)propanoate + CoA <=> AMP + Diphosphate + 3-(Methylthio)propanoyl-CoA (R10820, EC 6.2.1.44). Catalysed by 3-(methylthio)propionyl---CoA ligase: HKT17_07395, HKT17_08745.
3) 3-(Methylthio)propanoyl-CoA => 3-(Methylthio)acryloyl-CoA. 3-(Methylthio)propanoyl-CoA + Acceptor <=> 3-(Methylthio)acryloyl-CoA + Reduced acceptor (R11130, EC 1.3.99.41). Catalysed by 3-(methylsulfanyl)propanoyl-CoA dehydrogenase: HKT17_02270, HKT17_03570.
4) 3-(Methylthio)acryloyl-CoA => Methanethiol + Acetaldehyde. Reaction R10936. No gene is listed for this step.

Further reactions
  L-Serine => O-Acetyl-L-serine. L-Serine + Acetyl-CoA <=> O-Acetyl-L-serine + CoA (R00586, EC 2.3.1.30). Catalysed by serine O-acetyltransferase: cysE (HKT17_06055).
  Thiosulfate => Sulfate. Thiosulfate + 5 H2O + 8 Ferricytochrome c <=> 2 Sulfate + 8 Ferrocytochrome c + 10 H+ (R10151). Catalysed by L-cysteine S-thiosulfotransferase: soxA (HKT17_06700); L-cysteine S-thiosulfotransferase: soxX (HKT17_06705); S-sulfosulfanyl-L-cysteine sulfohydrolase: soxB (HKT17_06710); sulfane dehydrogenase subunit SoxC: soxC (HKT17_06680); sulfur-oxidizing protein SoxY: HKT17_04255, soxY (HKT17_06690); sulfur-oxidizing protein SoxZ: soxZ (HKT17_06695).
  Hydrogen sulfide => Sulfur. Hydrogen sulfide + 2 Ferricytochrome c <=> Sulfur + 2 Ferrocytochrome c + 2 H+ (R09499, EC 1.8.2.3). Catalysed by sulfide dehydrogenase [flavocytochrome c] flavoprotein chain: HKT17_04560; cytochrome subunit of sulfide dehydrogenase: HKT17_04565.
  Sulfite => Sulfate. Sulfite + Oxygen + H2O <=> Sulfate + Hydrogen peroxide (R00533, EC 1.8.3.1). Catalysed by sulfite oxidase: HKT17_03600.
  O-Succinyl-L-homoserine + Hydrogen sulfide => Succinate + L-Homocysteine. O-Succinyl-L-homoserine + Hydrogen sulfide <=> L-Homocysteine + Succinate (R01288, EC 2.5.1.-). Catalysed by O-succinylhomoserine sulfhydrylase: HKT17_05510.
  L-Homoserine => O-Succinyl-L-homoserine. Succinyl-CoA + L-Homoserine <=> CoA + O-Succinyl-L-homoserine (R01777, EC 2.3.1.46). Catalysed by homoserine O-acetyltransferase/O-succinyltransferase: HKT17_01120.

Other genes on the map
  HKT17_03130: sulfate ABC transporter substrate-binding protein [K23163]
  cysT (HKT17_03140): sulfate ABC transporter permease subunit CysT [K02046]
  cysW (HKT17_03145): sulfate ABC transporter permease subunit CysW [K02047]
  HKT17_03150: sulfate ABC transporter ATP-binding protein [K02045; EC 7.3.2.3]
  HKT17_14925: ABC transporter substrate-binding protein [K15553]
  HKT17_14920: ABC transporter permease [K15554]
  HKT17_14915: ABC transporter ATP-binding protein [K15555; EC 7.6.2.14]

This pathway is Sulfur metabolism - Limnobacter profundi.
KEGG pathway limn00920
Class: Metabolism > Energy metabolism

Modules complete in this genome
  Sulfur oxidation, SOX system, thiosulfate => sulfate (M00595)
  Sulfide oxidation, sulfide => sulfur (M00985)
